A KEGG organism pathway
Organism: Mus caroli (Ryukyu mouse) (Eukaryotes > Animals > Mammals > Rodents)
Derived from the reference map by orthology, which does not show that the pathway is active here.

Interactions and regulation (reference wiring, genes placed by orthology)
  Key: -> activation, -| inhibition, => induced expression, =| repressed expression, --- binding, -+- dissociation, ..> indirect effect, -/- lost interaction, ... state change.
  Adipoq ..> Slc2a4
  Ins/110286053 [INS] -> Insr
  Insr -> Irs1; Irs1 group (Irs1, Irs2, Irs4, 110293997 [IRS3])
  Insr ..> Mapk3/Mapk1
  Irs1 group -> Pik3ca group (Pik3ca, Pik3cd, Pik3cb, Pik3r1, Pik3r2, Pik3r3)
  Pik3ca group ..> Slc2a4; Mtor; Prkcz
  Prkcz -| Irs1 group (phosphorylation)
  Mtor -| Irs1 group (phosphorylation)
  Irs1 -> Pik3ca group
  Mapk3/Mapk1 ..> Irs1 group
  Tnf ..> Ikbkb; Mapk10/Mapk8/Mapk9; Mtor
  Mapk10/Mapk8/Mapk9 -| Irs1 group (phosphorylation)
  Mapk10/Mapk8/Mapk9 is linked to Fatty acid (relation type not given)
  Ikbkb -| Irs1 group (phosphorylation)
  Ikbkb is linked to Fatty acid (relation type not given)
  Socs1 group (Socs1, Socs2, Socs3, Socs4) -| Irs1 group; Insr
  Prkce/Prkcd -| Irs1 group (phosphorylation)
  Prkce/Prkcd is linked to D-Glucose (relation type not given)
  Pdx1 => Ins/110286053 [INS]
  Abcc8 is linked to ATP (relation type not given)
  Abcc8 ..> Cacna1a group (Cacna1a, Cacna1b, Cacna1c, Cacna1d, Cacna1e, Cacna1g)
  Cacna1a group is linked to Ins/110286053 [INS] via Calcium cation
  Kcnj11 is linked to ATP and Potassium cation (relation type not given)
  Kcnj11 ..> Cacna1a group
  Mafa => Ins/110286053 [INS]
  Slc2a2 is linked to D-Glucose (relation type not given)
  Hk2 group (Hk2, Hk1, Hkdc1, Hk3, Gck) is linked to D-Glucose (relation type not given)
  Hk2 group ..> Pkm/Pklr
  Pkm/Pklr is linked to Pyruvate (relation type not given)

Genes
  Ins (110299132): insulin [K04526]
  110286053: insulin [K04526]
  Insr (110300622): insulin receptor isoform X1 [K04527; EC 2.7.10.1]
  Irs1 (110292727): insulin receptor substrate 1 [K16172]
  Irs2 (110300614): insulin receptor substrate 2 [K07187]
  110293997: insulin receptor substrate 3 [K17445]
  Irs4 (110287491): insulin receptor substrate 4 [K17446]
  Pik3r1 (110308009): phosphatidylinositol 3-kinase regulatory subunit alpha isoform X1 [K02649]
  Pik3r2 (110299855): phosphatidylinositol 3-kinase regulatory subunit beta isoform X1 [K02649]
  Pik3r3 (110292624): phosphatidylinositol 3-kinase regulatory subunit gamma [K02649]
  Pik3ca (110290798): phosphatidylinositol 4,5-bisphosphate 3-kinase catalytic subunit alpha isoform [K00922; EC 2.7.1.153]
  Pik3cd (110292183): phosphatidylinositol 4,5-bisphosphate 3-kinase catalytic subunit delta isoform isoform X1 [K00922; EC 2.7.1.153]
  Pik3cb (110301355): phosphatidylinositol 4,5-bisphosphate 3-kinase catalytic subunit beta isoform [K00922; EC 2.7.1.153]
  Slc2a4 (110304808): solute carrier family 2, facilitated glucose transporter member 4 [K07191]
  Adipoq (110311881): adiponectin [K07296]
  Mapk3 (110297836): mitogen-activated protein kinase 3 [K04371; EC 2.7.11.24]
  Mapk1 (110311382): mitogen-activated protein kinase 1 [K04371; EC 2.7.11.24]
  Mtor (110292680): serine/threonine-protein kinase mTOR [K07203; EC 2.7.11.1]
  Prkcz (110292460): protein kinase C zeta type isoform X1 [K18952; EC 2.7.11.13]
  Socs1 (110311816): suppressor of cytokine signaling 1 [K04694]
  Socs2 (110303375): suppressor of cytokine signaling 2 isoform X2 [K04695]
  Socs3 (110304930): suppressor of cytokine signaling 3 [K04696]
  Socs4 (110309072): suppressor of cytokine signaling 4 [K04697]
  Ikbkb (110300158): inhibitor of nuclear factor kappa-B kinase subunit beta [K07209; EC 2.7.11.10]
  Mapk10 (110294148): mitogen-activated protein kinase 10 isoform X1 [K04440; EC 2.7.11.24]
  Mapk8 (110308920): mitogen-activated protein kinase 8 isoform X1 [K04440; EC 2.7.11.24]
  Mapk9 (110304169): mitogen-activated protein kinase 9 isoform X1 [K04440; EC 2.7.11.24]
  Tnf (110284110): tumor necrosis factor [K03156]
  Prkcd (110309154): protein kinase C delta type isoform X1 [K06068; EC 2.7.11.13]
  Prkce (110312510): protein kinase C epsilon type isoform X1 [K18050; EC 2.7.11.13]
  Pdx1 (110295322): pancreas/duodenum homeobox protein 1 [K07594]
  Mafa (110311017): transcription factor MafA [K07595]
  Slc2a2 (110291094): solute carrier family 2, facilitated glucose transporter member 2 isoform X1 [K07593]
  Hk2 (110296267): hexokinase-2 isoform X1 [K00844; EC 2.7.1.1]
  Hk1 (110302692): hexokinase-1 [K00844; EC 2.7.1.1]
  Hkdc1 (110303354): putative hexokinase HKDC1 [K00844; EC 2.7.1.1]
  Hk3 (110307543): hexokinase-3 isoform X1 [K00844; EC 2.7.1.1]
  Gck (110305090): glucokinase isoform X1 [K12407; EC 2.7.1.2]
  Pkm (110301002): pyruvate kinase PKM isoform X2 [K00873; EC 2.7.1.40]
  Pklr (110290727): pyruvate kinase PKLR isoform X1 [K12406; EC 2.7.1.40]
  Kcnj11 (110298992): ATP-sensitive inward rectifier potassium channel 11 isoform X1 [K05004]
  Abcc8 (110297901): ATP-binding cassette sub-family C member 8 isoform X1 [K05032]
  Cacna1c (110295755): voltage-dependent calcium channel L type alpha-1C [K04850]
  Cacna1d (110309492): voltage-dependent L-type calcium channel subunit alpha-1D isoform X1 [K04851]
  Cacna1a (110299941): voltage-dependent P/Q-type calcium channel subunit alpha-1A isoform X1 [K04344]
  Cacna1b (110289304): voltage-dependent N-type calcium channel subunit alpha-1B isoform X5 [K04849]
  Cacna1e (110292269): voltage-dependent R-type calcium channel subunit alpha-1E isoform X8 [K04852]
  Cacna1g (110304549): voltage-dependent T-type calcium channel subunit alpha-1G [K04854]

Compounds on the reference map, across all species
ATP; Pyruvate; D-Glucose; Calcium cation; Fatty acid; Potassium cation

This pathway is Type II diabetes mellitus - Mus caroli (Ryukyu mouse).
KEGG pathway mcal04930
Class: Human Diseases > Endocrine and metabolic disease

Insulin resistance is strongly associated with type II diabetes. "Diabetogenic" factors including FFA, TNFalpha and cellular stress induce insulin resistance through inhibition of IRS1 functions. Serine/threonine phosphorylation, interaction with SOCS, regulation of the expression, modification of the cellular localization, and degradation represent the molecular mechanisms stimulated by them. Various kinases (ERK, JNK, IKKbeta, PKCzeta, PKCtheta and mTOR) are involved in this process. The development of type II diabetes requires impaired beta-cell function. Chronic hyperglycemia has been shown to induce multiple defects in beta-cells. Hyperglycemia has been proposed to lead to large amounts of reactive oxygen species (ROS) in beta-cells, with subsequent damage to cellular components including PDX-1. Loss of PDX-1, a critical regulator of insulin promoter activity, has also been proposed as an important mechanism leading to beta-cell dysfunction. Although there is little doubt as to the importance of genetic factors in type II diabetes, genetic analysis is difficult due to complex interaction among multiple susceptibility genes and between genetic and environmental factors. Genetic studies have therefore given very diverse results. Kir6.2 and IRS are two of the candidate genes. It is known that Kir6.2 and IRS play central roles in insulin secretion and insulin signal transmission, respectively.

Related pathways
  Apoptosis; Insulin signaling pathway; Adipocytokine signaling pathway; Maturity onset diabetes of the young
